Amino acid metabolism > biosynthesis > glutamate family > glutamate-derived amino acids > ornithine > N2-acetylornithine:glutamate acetyltransferase
Gossypium hirsutum, MapMan bin assignment (PLAZA 5.0)

Identifier: 4.1.1.1.1.5
Parent bin: Amino acid metabolism > biosynthesis > glutamate family > glutamate-derived amino acids > ornithine

Genes assigned to this bin (2):
- Gohir.A09G158200
- Gohir.D09G153600
